Tricarboxylic acid cycle in Edaphosphingomonas fennica

Class: Carbohydrate metabolism. Proteins placed by automatic annotation (unreviewed entries).

Sub-pathway: isocitrate from oxaloacetate
Step 1 of 2: citrate synthase (unknown stereospecificity) (EC 2.3.3.16); citrate (Si)-synthase (EC 2.3.3.1). Genes: gltA (CV103_04225, A0A2T4I6F4)
  oxaloacetate + acetyl-CoA + H2O = citrate + CoA + H(+) [RHEA:16845]
Step 2 of 2: aconitate hydratase (EC 4.2.1.3); 2-methylisocitrate dehydratase (EC 4.2.1.99). Genes: acnA (CV103_00215, A0A2T4I8D6)
  citrate = D-threo-isocitrate [RHEA:10336]
  (2S,3R)-3-hydroxybutane-1,2,3-tricarboxylate = 2-methyl-cis-aconitate + H2O [RHEA:17941]

Sub-pathway: succinate from succinyl-CoA (ligase route)
Step 1 of 1: succinate--CoA ligase (ADP-forming) (EC 6.2.1.5); succinate--CoA ligase (GDP-forming) (EC 6.2.1.4). Genes: sucD (CV103_15400, A0A2T4HR97)
  succinate + ATP + CoA = succinyl-CoA + ADP + phosphate [RHEA:17661]
  GTP + succinate + CoA = succinyl-CoA + GDP + phosphate [RHEA:22120]
Step 1 of 1: succinate--CoA ligase (ADP-forming) (EC 6.2.1.5); succinate--CoA ligase (GDP-forming) (EC 6.2.1.4); malate--CoA ligase (EC 6.2.1.9). Genes: sucC (CV103_05170, A0A2T4I628)
  succinate + ATP + CoA = succinyl-CoA + ADP + phosphate [RHEA:17661]
  GTP + succinate + CoA = succinyl-CoA + GDP + phosphate [RHEA:22120]
  (S)-malate + ATP + CoA = (S)-malyl-CoA + ADP + phosphate [RHEA:26193]

Sub-pathway: fumarate from succinate (eukaryal route)
Step 1 of 1: succinate dehydrogenase (EC 1.3.5.1). Genes: CV103_12805 (A0A2T4HW48), CV103_12810 (A0A2T4HW52)
  a quinone + succinate = fumarate + a quinol [RHEA:40523]

Sub-pathway: (S)-malate from fumarate
Step 1 of 1: fumarate hydratase (EC 4.2.1.2). Genes: fumC (CV103_00495, A0A2T4I8K6)
  (S)-malate = fumarate + H2O [RHEA:12460]

Not placed at a step:
Other members. Genes: sdhD (CV103_12815, A0A2T4HWA4)
